Transport, extracellular in Hirschia baltica ATCC 49814
Subsystem of EMBL GEMs Hirschia baltica ATCC 49814, a genome-scale metabolic model of Hirschia baltica ATCC 49814. It holds 34 reactions and 16 genes.
The model file names no subsystems; reactions are grouped by the subsystem or pathway that their identifiers have in BiGG, VMH, KEGG or MetaCyc, so a group may be only a fragment of its pathway.

- Acetaldehyde [extracellular space] <=> Acetaldehyde [cytosol]. Acetaldehyde reversible transport, spontaneous (no gene).
- L-Alanine [extracellular space] + H+ [extracellular space] <=> L-Alanine [cytosol] + H+ [cytosol]. L alanine reversible transport via proton symport, encoded by WP_015828448.1 or WP_015828727.1.
- L-Alanine [extracellular space] + Sodium [extracellular space] => L-Alanine [cytosol] + Sodium [cytosol]. Alanine-Sodium symporter, encoded by WP_015828448.1.
- D Arabinose [extracellular space] <=> D Arabinose [cytosol]. D arabinose reversible transport, no gene assigned.
- L-Arginine [extracellular space] + H+ [extracellular space] => L-Arginine [cytosol] + H+ [cytosol]. L arganine reversible transport via proton symport, encoded by WP_015828493.1.
- Benzoate [extracellular space] <=> Benzoate [cytosol]. Benzoate transport (diffusion), spontaneous (no gene).
- Choline [extracellular space] + H+ [extracellular space] <=> Choline [cytosol] + H+ [cytosol]. Choline transport via proton symport, encoded by WP_015826569.1.
- Citrate [extracellular space] + Sodium [extracellular space] => Citrate [cytosol] + Sodium [cytosol]. Citrate transport via sodium symport, encoded by WP_049763131.1.
- Succinate [cytosol] + Citrate [extracellular space] => Citrate [cytosol] + Succinate [extracellular space]. Citrate transport via succinate antiport, no gene assigned.
- CO2 [extracellular space] <=> CO2 [cytosol]. CO2 transporter via diffusion, spontaneous (no gene).
- Deoxyadenosine [extracellular space] + H+ [extracellular space] => Deoxyadenosine [cytosol] + H+ [cytosol]. Deoxyadenosine transport in via proton symport, encoded by WP_015827594.1.
- Deoxycytidine [extracellular space] + H+ [extracellular space] => Deoxycytidine [cytosol] + H+ [cytosol]. Deoxycytidine transport in via proton symport, encoded by WP_015827594.1.
- H+ [extracellular space] + D-Lactate [extracellular space] <=> H+ [cytosol] + D-Lactate [cytosol]. D lactate transport via proton symport, no gene assigned.
- ATP [cytosol] + H2O [cytosol] + Deoxyribose [extracellular space] => ADP [cytosol] + H+ [cytosol] + Phosphate [cytosol] + Deoxyribose [cytosol]. Deoxyribose transport via ABC system, no gene assigned.
- Deoxyuridine [extracellular space] + H+ [extracellular space] => Deoxyuridine [cytosol] + H+ [cytosol]. Deoxyuridine transport in via proton symport, encoded by WP_015827594.1.
- Ethanolamine [extracellular space] <=> Ethanolamine [cytosol]. Ethanolamine transport via diffusion  extracellular, no gene assigned.
- Formate [extracellular space] <=> Formate [cytosol]. Formate transport via diffusion, no gene assigned.
- Glycine [extracellular space] + H+ [extracellular space] <=> Glycine [cytosol] + H+ [cytosol]. Glycine reversible transport via proton symport, encoded by WP_015828448.1.
- H2O [extracellular space] <=> H2O [cytosol]. H2O transport via diffusion, spontaneous (no gene).
- Hydrogen sulfide [extracellular space] <=> Hydrogen sulfide [cytosol]. H2St, spontaneous (no gene).
- Hypoxanthine [extracellular space] <=> Hypoxanthine [cytosol]. Hypoxanthine transport, no gene assigned.
- H+ [extracellular space] + Potassium [extracellular space] => H+ [cytosol] + Potassium [cytosol]. Potassium reversible transport  via proton symport, encoded by WP_012778207.1.
- H+ [extracellular space] + Lactose [extracellular space] <=> H+ [cytosol] + Lactose [cytosol]. Lactose transport via proton symport, no gene assigned.
- Methanol [extracellular space] <=> Methanol [cytosol]. Methanol diffusion, no gene assigned.
- Sodium [cytosol] + H+ [extracellular space] => H+ [cytosol] + Sodium [extracellular space]. Sodium proton antiporter  HNA is 11, encoded by WP_015827062.1 or WP_015827063.1 or WP_015827066.1 or WP_015827067.1.
- Ammonium [extracellular space] <=> Ammonium [cytosol]. Ammonia reversible transport, encoded by WP_049763110.1 (can also be spontaneous).
- O2 [extracellular space] <=> O2 [cytosol]. O2 transport  diffusion, spontaneous (no gene).
- H+ [extracellular space] + Orotate [extracellular space] => H+ [cytosol] + Orotate [cytosol]. Orotic acid transport inout via proton symporter, no gene assigned.
- H+ [extracellular space] + Phosphate [extracellular space] <=> H+ [cytosol] + Phosphate [cytosol]. Phosphate reversible transport via symport, encoded by WP_015827852.1.
- H+ [extracellular space] + L-Proline [extracellular space] <=> H+ [cytosol] + L-Proline [cytosol]. L proline reversible transport via proton symport, encoded by WP_015826401.1.
- Sodium [extracellular space] + L-Proline [extracellular space] => Sodium [cytosol] + L-Proline [cytosol]. Na+/Proline-L symporter, encoded by WP_015826401.1.
- 2 Sodium [extracellular space] + Sulfate [extracellular space] => 2 Sodium [cytosol] + Sulfate [cytosol]. SO4t4 2, encoded by WP_015827196.1.
- Spermidine [cytosol] + H+ [extracellular space] => H+ [cytosol] + Spermidine [extracellular space]. Spermidine transport out via proton antiport, encoded by WP_015826743.1.
- H+ [extracellular space] + Uridine [extracellular space] => H+ [cytosol] + Uridine [cytosol]. Uridine transport in via proton symport, encoded by WP_015827594.1.